Pathway: Cyanoamino acid metabolism - Rothia dentocariosa
KEGG pathway rdn00460
Organism: Rothia dentocariosa (Prokaryotes > Bacteria > Actinomycetota > Rothia)
Genes are placed on KEGG's reference pathway by orthology. The organism may not use every step.
Class: Metabolism > Metabolism of other amino acids

Reactions:
L-Asparagine => L-Aspartate. L-Asparagine + H2O <=> L-Aspartate + Ammonia (R00485, EC 3.5.1.1). Catalysed by L-asparaginase: HMPREF0733_10680.
Glycine <=> L-Serine. 5,10-Methylenetetrahydrofolate + Glycine + H2O <=> Tetrahydrofolate + L-Serine (R00945, EC 2.1.2.1). Catalysed by glycine hydroxymethyltransferase: glyA (HMPREF0733_11350).
